Reactions with no subsystem in unclassified Bacteroides (metagenomic species pangenome msp_1992) (part 2 of 2)
Subsystem of Gut microbiome atlas model msp_1992, a genome-scale metabolic model of unclassified Bacteroides (metagenomic species pangenome msp_1992). It holds 258 reactions.

- H2O + two linked disacharide pentapeptide and tetrapeptide murein units (uncrosslinked, middle of chain) ⇌ D-Alanine + two linked disacharide tetrapeptide murein units (uncrosslinked, middle of chain) in the cytosol. murein D,D-carboxypeptidase (murein5p4p) (periplasm) (EC 3.4.16.4), no gene assigned.
- H2O + two linked disacharide pentapeptide and tripeptide murein units (uncrosslinked, middle of chain) ⇌ D-Alanine + two linked disacharide tetrapeptide and tripeptide murein units (uncrosslinked, middle of chain) in the cytosol. murein D,D-carboxypeptidase (murein5p3p) (periplasm) (EC 3.4.16.4), no gene assigned.
- H2O + two linked disacharide tetrapeptide and tripeptide murein units (uncrosslinked, middle of chain) ⇌ D-Alanine + two linked disacharide tripeptide murein units (uncrosslinked, middle of chain) in the cytosol. murein L,D-carboxypeptidase (murein4p3p) (periplasm) (EC 3.4.17.13), no gene assigned.
- H2O + two disacharide linked murein units, pentapeptide crosslinked tetrapeptide (A2pm->D-ala) (middle of chain) ⇌ two linked disacharide pentapeptide and tetrapeptide murein units (uncrosslinked, middle of chain) in the cytosol. murein D,D-endopeptidase (murein5px4p) (periplasm), no gene assigned.
- H2O + 5'-Ribonucleotide → Phosphate + H+ + Ribonucleoside in the cytosol. 5'-ribonucleotide phosphohydrolase (EC 3.1.3.5), no gene assigned.
- H2S2O3 + O-Acetyl-L-serine + trdrd → Acetate + Sulfite + L-Cysteine + trdox in the cytosol. cysteine synthase (Thiosulfate) (EC 4.2.99.8, 2.5.1.47, 2.5.1.49), no gene assigned.
- H2O + Dinucleotide → 2 Mononucleotide in the cytosol. Dinucleotide nucleotidohydrolase (EC 3.6.1.9), no gene assigned.
- NADH + NH3 + 2-Oxo acid → H2O + NAD + alpha-Amino acid in the cytosol. rxn05778 (EC 1.4.1.1, 1.4.1.2, 1.4.1.3, 1.4.1.4, 1.4.1.5, 1.4.1.7, 1.4.1.8, 1.4.1.9, 1.4.1.10, 1.4.1.12, 1.4.1.15, 1.4.1.19, 1.4.1.20), no gene assigned.
- NADPH + NH3 + 2-Oxo acid → H2O + NADP + alpha-Amino acid in the cytosol. rxn05779 (EC 1.4.1.1, 1.4.1.2, 1.4.1.3, 1.4.1.4, 1.4.1.5, 1.4.1.7, 1.4.1.8, 1.4.1.9, 1.4.1.10, 1.4.1.12, 1.4.1.15, 1.4.1.19, 1.4.1.20), no gene assigned.
- NADH + H+ + Ketone → NAD + Secondary alcohol in the cytosol. Secondary_alcohol:NAD+ oxidoreductase (EC 1.1.1.1), no gene assigned.
- H2O + Phosphate monoester → Phosphate + Alcohol + H+ in the cytosol. Orthophosphoric-monoester phosphohydrolase (alkaline optimum) (EC 3.1.3.1, 3.1.3.2), no gene assigned.
- 2 S-Adenosyl-L-methionine + S + Dethiobiotin → 2 L-Methionine + BIOT + 2 5'-Deoxyadenosine in the cytosol. Dethiobiotin:sulfur sulfurtransferase (EC 2.8.1.6), no gene assigned.
- 2 NADH + H+ + L-Histidine → H2O + 2 NAD + L-Histidinal in the cytosol. L-Histidinal:NAD+ oxidoreductase (EC 1.1.1.23), no gene assigned.
- NADH + H+ + trans-2,3-Dehydroacyl-[acyl-carrier protein] → NAD + Acyl-[acyl-carrier protein] in the cytosol. acyl-[acyl-carrier-protein]:NAD+ oxidoreductase (EC 1.3.1.9), no gene assigned.
- NADPH + H+ + trans-2,3-Dehydroacyl-[acyl-carrier protein] → NADP + Acyl-[acyl-carrier protein] in the cytosol. Acyl-[acyl-carrier protein]:NADP+ oxidoreductase (A-specific) (EC 1.3.1.10, 1.3.1.39), no gene assigned.
- NADH + H+ + Q → NAD + QH2 in the cytosol. NADH:ubiquinone oxidoreductase (EC 1.6.5.3), no gene assigned.
- H2O + Protein tyrosine phosphate → Phosphate + H+ + Protein tyrosine in the cytosol. Protein-tyrosine-phosphate phosphohydrolase (EC 3.1.3.48), no gene assigned.
- ADP + H+ + Protein N-pros-phosphohistidine → ATP + Protein histidine in the cytosol. ATP:protein-L-histidine N(pi)-phosphotransferase (EC 2.7.13.1), no gene assigned.
- 2 O2 + 2 3-Hydroxyanthranilate → 2 H2O2 + 2 H+ + Cinnavalininate in the cytosol. Hydorogen-peroxide:hydrogen-peroxide oxidoreductase (EC 1.11.1.6), no gene assigned.
- H2O + alpha-L-Fucoside → Alcohol + L-Fucose in the cytosol. alpha-L-fucoside fucohydrolase (EC 3.2.1.51), no gene assigned.
- H2O + GM3 → Neu5Ac + LacCer in the cytosol. rxn06394 (EC 3.2.1.18), no gene assigned.
- 3 NADP + 9 H+ + Selenite → 3 H2O + 3 NADPH + Selenide in the cytosol. Hydrogen selenide:NADP+ oxidoreductase (EC 1.8.1.2), no gene assigned.
- H2O + Monoamide of a dicarboxylic acid → NH3 + Dicarboxylate in the cytosol. Monoamide of a dicarboxylic acid amidohydrolase (EC 3.5.1.3), no gene assigned.
- NAD + Protein dithiol → NADH + H+ + Protein disulfide in the cytosol. NADH:protein-disulfide oxidoreductase (EC 1.8.1.8), no gene assigned.
- NADP + Protein dithiol ⇌ NADPH + H+ + Protein disulfide in the cytosol. NADPH:protein-disulfide oxidoreductase (EC 1.8.1.8), no gene assigned.
- H2O + S-(2-Hydroxyacyl)glutathione → GSH + 2-Hydroxy carboxylate in the cytosol. S-(2-Hydroxyacyl)glutathione hydrolase (EC 3.1.2.6), no gene assigned.
- trdrd + Ribonucleoside diphosphate → H2O + 2'-Deoxyribonucleoside diphosphate + trdox in the cytosol. 2'-Deoxyribonucleoside diphosphate:oxidized-thioredoxin (EC 1.17.4.1), no gene assigned.
- Ribonucleoside triphosphate + trdrd → H2O + 2'-Deoxyribonucleoside triphosphate + trdox in the cytosol. 2'-Deoxyribonucleoside triphosphate:oxydized-thioredoxin (EC 1.17.4.2), no gene assigned.
- ATP + H2CO3 + Holo-[carboxylase] ⇌ ADP + Phosphate + H+ + Carboxybiotin-carboxyl-carrier protein in the cytosol. biotin-carboxyl-carrier-protein:carbon-dioxide ligase (ADP-forming) (EC 6.3.4.14), no gene assigned.
- H2O + DGDG → Galactose + MGDG in the cytosol. Digalactosyl-diacylglycerol galactohydrolase (EC 3.2.1.22), no gene assigned.
- H2O + GD1a → Neu5Ac + GM1 in the cytosol. rxn06760 (EC 3.2.1.18), no gene assigned.
- H2O + GM1 → Galactose + GM2 in the cytosol. D-Galactosyl-N-acetyl-D-galactosaminyl-(N-acetylneuraminyl)-D- (EC 3.2.1.23), no gene assigned.
- H2O + GM2 → Neu5Ac + GA2 in the cytosol. rxn06752 (EC 3.2.1.18), no gene assigned.
- H2O + Cyanoglycoside → D-Glucose + Cyanohydrin in the cytosol. Cyanoglycoside glucohydrolase (EC 3.2.1.21), no gene assigned.
- cis-3-Chloro-2-propene-1-ol → 2 H+ + cis-3-Chloroallyl aldehyde in the cytosol. rxn06889 (EC 1.1.1.1), no gene assigned.
- 2 H+ + O2- + Reduced rubredoxin ⇌ H2O2 + Oxidized rubredoxin in the cytosol. rubredoxin:superoxide oxidoreductase (EC 1.15.1.2), no gene assigned.
- H2O + Amide → NH3 + Carboxylic acid in the cytosol. rxn07056 (EC 3.5.1.1, 3.5.1.2, 3.5.1.3, 3.5.1.4, 3.5.1.5, 3.5.1.6, 3.5.1.12, 3.5.1.19, 3.5.1.20, 3.5.1.29, 3.5.1.30, 3.5.1.35, 3.5.1.38, 3.5.1.42, 3.5.1.43, 3.5.1.44), no gene assigned.
- 2 GTP ⇌ 2 PPi + cdiGMP in the cytosol. rxn07846 (EC 4.6.1.-), no gene assigned.
- NADPH + H+ + 3-oxo-cis-dodec-5-enoyl-[acyl-carrier protein] → NADP + (R)-3-hydroxy-cis-dodec-5-enoyl-[acyl-carrier protein] in the cytosol. 3-oxoacyl-[acyl-carrier-protein] reductase (n-C12:1) (EC 1.1.1.100), no gene assigned.
- NADPH + H+ + 3-oxo-cis-myristol-7-eoyl-[acyl-carrier protein] → NADP + (R)-3-hydroxy-cis-myristol-7-eoyl-[acyl-carrier protein] in the cytosol. 3-oxoacyl-[acyl-carrier-protein] reductase (n-C14:1) (EC 1.1.1.100), no gene assigned.
- NADPH + H+ + 3-oxo-cis-palm-9-eoyl-[acyl-carrier protein] → NADP + (R)-3-hydroxy-cis-palm-9-eoyl-[acyl-carrier protein] in the cytosol. 3-oxoacyl-[acyl-carrier-protein] reductase (n-C16:1) (EC 1.1.1.100), no gene assigned.
- NADPH + H+ + 3-Oxooctadecanoyl-[acyl-carrier protein] → NADP + R-3-Hydroxyoctadecanoyl-acyl-carrierprotein- in the cytosol. 3-oxoacyl-[acyl-carrier-protein] reductase (n-C18:0) (EC 1.1.1.100), no gene assigned.
- NADPH + H+ + 3-oxo-cis-vacc-11-enoyl-[acyl-carrier protein] → NADP + (R)-3-hydroxy-cis-vacc-11-enoyl-[acyl-carrier protein] in the cytosol. 3-oxoacyl-[acyl-carrier-protein] reductase (n-C18:1) (EC 1.1.1.100), no gene assigned.
- NADPH + H+ + Acetoacetyl-ACP → NADP + (R)-3-Hydroxyacyl-[acyl-carrier protein] in the cytosol. 3-oxoacyl-[acyl-carrier-protein] reductase (n-C4:0) (EC 1.1.1.100), no gene assigned.
- Dodecanoyl-ACP + 1-dodecanoyl-sn-glycerol 3-phosphate → ACP + 1,2-didodecanoyl-sn-glycerol 3-phosphate in the cytosol. 1-tetradecanoyl-sn-glycerol 3-phosphate O-acyltransferase (n-C12:0) (EC 2.3.1.51), no gene assigned.
- Tetradecenoyl-ACP + 1-tetradec-7-enoyl-sn-glycerol 3-phosphate ⇌ ACP + 1,2-ditetradec-7-enoyl-sn-glycerol 3-phosphate in the cytosol. 1-tetradec-7-enoyl-sn-glycerol 3-phosphate O-acyltransferase (n-C14:1) (EC 2.3.1.51), no gene assigned.
- Octadecenoyl-ACP + 1-octadec-11-enoyl-sn-glycerol 3-phosphate ⇌ ACP + 1,2-dioctadec-11-enoyl-sn-glycerol 3-phosphate in the cytosol. 1-octadec-7-enoyl-sn-glycerol 3-phosphate O-acyltransferase (n-C18:1) (EC 2.3.1.51), no gene assigned.
- Myristoyl-ACP + 1-tetradecanoyl-sn-glycerol 3-phosphate → ACP + 1,2-ditetradecanoyl-sn-glycerol 3-phosphate in the cytosol. 1-tetradecanoyl-sn-glycerol 3-phosphate O-acyltransferase (n-C14:0) (EC 2.3.1.51), no gene assigned.
- Palmitoyl-ACP + 1-hexadecanoyl-sn-glycerol 3-phosphate → ACP + 1,2-dihexadecanoyl-sn-glycerol 3-phosphate in the cytosol. 1-hexadecanoyl-sn-glycerol 3-phosphate O-acyltransferase (n-C16:0) (EC 2.3.1.51), no gene assigned.
- S-Adenosyl-L-methionine + S + Dethiobiotin → L-Methionine + H+ + BIOT + 5'-Deoxyadenosine in the cytosol. Biotin synthase (EC 2.8.1.6), no gene assigned.
- NADH + H+ + trans-3-cis-5-dodecenoyl-[acyl-carrier protein] → NAD + cis-dodec-5-enoyl-[acyl-carrier protein] in the cytosol. enoyl-[acyl-carrier-protein] reductase (NADH) (n-C12:1) (EC 1.3.1.9), no gene assigned.
- NADPH + H+ + trans-3-cis-5-dodecenoyl-[acyl-carrier protein] → NADP + cis-dodec-5-enoyl-[acyl-carrier protein] in the cytosol. enoyl-[acyl-carrier-protein] reductase (NADPH) (n-C12:1) (EC 1.3.1.10), no gene assigned.
- NADH + H+ + trans-3-cis-7-myristoleoyl-[acyl-carrier protein] → NAD + Tetradecenoyl-ACP in the cytosol. enoyl-[acyl-carrier-protein] reductase (NADH) (n-C14:1) (EC 1.3.1.9), no gene assigned.
- NADPH + H+ + trans-3-cis-7-myristoleoyl-[acyl-carrier protein] → NADP + Tetradecenoyl-ACP in the cytosol. enoyl-[acyl-carrier-protein] reductase (NADPH) (n-C14:1) (EC 1.3.1.10), no gene assigned.
- NADH + H+ + trans-3-cis-9-palmitoleoyl-[acyl-carrier protein] → NAD + Hexadecenoyl-ACP in the cytosol. enoyl-[acyl-carrier-protein] reductase (NADH) (n-C16:1) (EC 1.3.1.9), no gene assigned.
- Hexadecenoyl-ACP + 1-hexadec-9-enoyl-sn-glycerol 3-phosphate → ACP + 1,2-dihexadec-9-enoyl-sn-glycerol 3-phosphate in the cytosol. 1-hexadec-7-enoyl-sn-glycerol 3-phosphate O-acyltransferase (n-C16:1) (EC 2.3.1.51), no gene assigned.
- NADPH + H+ + trans-3-cis-9-palmitoleoyl-[acyl-carrier protein] → NADP + Hexadecenoyl-ACP in the cytosol. enoyl-[acyl-carrier-protein] reductase (NADPH) (n-C16:1) (EC 1.3.1.10), no gene assigned.
- NADH + H+ + trans-octadec-2-enoyl-[acyl-carrier protein] → NAD + Octadecanoyl-ACP in the cytosol. enoyl-[acyl-carrier-protein] reductase (NADH) (n-C18:0) (EC 1.3.1.9), no gene assigned.
- Octadecanoyl-ACP + 1-octadecanoyl-sn-glycerol 3-phosphate → ACP + 1,2-dioctadecanoyl-sn-glycerol 3-phosphate in the cytosol. 1-octadecanoyl-sn-glycerol 3-phosphate O-acyltransferase (n-C18:0) (EC 2.3.1.51), no gene assigned.
- NADPH + H+ + trans-octadec-2-enoyl-[acyl-carrier protein] → NADP + Octadecanoyl-ACP in the cytosol. enoyl-[acyl-carrier-protein] reductase (NADPH) (n-C18:0) (EC 1.3.1.10), no gene assigned.
- NADH + H+ + trans-3-cis-11-vacceoyl-[acyl-carrier protein] → NAD + Octadecenoyl-ACP in the cytosol. enoyl-[acyl-carrier-protein] reductase (NADH) (n-C18:1) (EC 1.3.1.9), no gene assigned.
- NADPH + H+ + trans-3-cis-11-vacceoyl-[acyl-carrier protein] → NADP + Octadecenoyl-ACP in the cytosol. enoyl-[acyl-carrier-protein] reductase (NADPH) (n-C18:1) (EC 1.3.1.10), no gene assigned.
- H2O + Glycerophosphoserine → L-Serine + Glycerol-3-phosphate in the cytosol. Glycerophosphodiester phosphodiesterase (Glycerophosphoserine) (EC 3.1.4.46), no gene assigned.
- H2O + Glycerophosphoglycerol → Glycerol-3-phosphate + Glycerol in the cytosol. Glycerophosphodiester phosphodiesterase (Glycerophosphoglycerol) (EC 3.1.4.46), no gene assigned.
- ATP + L-Lysine + H+ + tRNA(Lys) → PPi + AMP + L-Lysine-tRNA (Lys) in the cytosol. Lysyl-tRNA synthetase (EC 6.1.1.6), no gene assigned.
- H2O + two disacharide linked murein units, pentapeptide crosslinked tetrapeptide (A2pm->D-ala) (middle of chain) ⇌ Ala-Ala + two disacharide linked murein units, tripeptide crosslinked tetrapeptide (A2pm->D-ala) (middle of chain) in the cytosol. murein L,D-carboxypeptidase (murein5px4p) (periplasm) (EC 3.4.17.13), no gene assigned.
- H2O + two linked disacharide pentapeptide murein units (uncrosslinked, middle of chain) ⇌ Ala-Ala + two linked disacharide pentapeptide and tripeptide murein units (uncrosslinked, middle of chain) in the cytosol. murein L,D-carboxypeptidase (murein5p5p) (periplasm) (EC 3.4.17.13), no gene assigned.
- H2O + dIMP → Phosphate + H+ + Deoxyinosine in the cytosol. 5'-nucleotidase (dIMP) (EC 3.1.3.5), no gene assigned.
- H2O + GTP → H+ + Guanosine + Triphosphate in the cytosol. Nucleoside triphosphate tripolyhydrolase (EC 3.1.5.1), no gene assigned.
- ATP + Phosphate + H+ ⇌ ADP + PPi in the cytosol. polyphosphate kinase (EC 2.7.4.1), no gene assigned.
- 2 H+ + phosphatidylserine didodecanoyl ⇌ CO2 + phosphatidylethanolamine didodecanoyl in the cytosol. Phosphatidylserine decarboxylase (n-C12:0) (EC 4.1.1.65), no gene assigned.
- 2 H+ + phosphatidylserine ditetradecanoyl ⇌ CO2 + phosphatidylethanolamine ditetradecanoyl in the cytosol. Phosphatidylserine decarboxylase (n-C14:0) (EC 4.1.1.65), no gene assigned.
- 2 H+ + phosphatidylserine ditetradec-7-enoyl ⇌ CO2 + phosphatidylethanolamine ditetradec-7-enoyl in the cytosol. Phosphatidylserine decarboxylase (n-C14:1) (EC 4.1.1.65), no gene assigned.
- 2 H+ + phosphatidylserine dihexadecanoyl ⇌ CO2 + phosphatidylethanolamine dihexadecanoyl in the cytosol. Phosphatidylserine decarboxylase (n-C16:0) (EC 4.1.1.65), no gene assigned.
- 2 H+ + phosphatidylserine dihexadec-9-enoyl ⇌ CO2 + phosphatidylethanolamine dihexadec-9enoyl in the cytosol. Phosphatidylserine decarboxylase (n-C16:1) (EC 4.1.1.65), no gene assigned.
- 2 H+ + phosphatidylserine dioctadecanoyl ⇌ CO2 + phosphatidylethanolamine dioctadecanoyl in the cytosol. Phosphatidylserine decarboxylase (n-C18:0) (EC 4.1.1.65), no gene assigned.
- 2 H+ + phosphatidylserine dioctadec-11-enoyl ⇌ CO2 + phosphatidylethanolamine dioctadec-11-enoyl in the cytosol. Phosphatidylserine decarboxylase (n-C18:1) (EC 4.1.1.65), no gene assigned.
- H2O + UDP-N-acetyl-D-galactosamine → UMP + N-Acetyl-D-galactosamine 1-phosphate in the cytosol. UDP-N-acetyl-D-galactosamine pyrophosphohydrolase (periplasm) (EC 3.6.1.45), no gene assigned.
- H2O + N-Acetyl-D-galactosamine 1-phosphate → Phosphate + H+ + N-Acetyl-D-chondrosamine in the cytosol. N-acetyl-D-galactosamine 1-phosphatase (periplasm) (EC 3.1.3.10), no gene assigned.
- H2O + UDP-N-acetylglucosamine → UMP + N-Acetyl-D-glucosamine1-phosphate in the cytosol. UDP-N-acetyl-D-glucosamine pyrophosphohydrolase (periplasm) (EC 3.6.1.45), no gene assigned.
- H2O + N-Acetyl-D-glucosamine1-phosphate → Phosphate + H+ + N-Acetyl-D-glucosamine in the cytosol. N-acetyl-D-glucosamine 1-phosphatase (periplasm) (EC 3.1.3.10), no gene assigned.
- ATP + N-Acetyl-D-glucosamine ⇌ ADP + N-Acetyl-D-glucosamine1-phosphate in the cytosol. ATP:N-acetyl-D-glucosamine 1-phosphotransferase (EC 2.7.1.162), no gene assigned.
- H2O + UDP-galactose → UMP + D-Galactose 1-phosphate in the cytosol. UDPgalactose pyrophosphohydrolase (EC 3.6.1.45), no gene assigned.
- H2O + D-Galactose 1-phosphate → Phosphate + H+ + Galactose in the cytosol. D-galactose 1-phosphatase (EC 3.1.3.10), no gene assigned.
- H2O + UDPglucuronate → UMP + D-Glucuronate 1-phosphate in the cytosol. UDP-D-glucuronate pyrophosphohydrolase (periplasm) (EC 3.6.1.45), no gene assigned.
- NADH + L-Glutamyl 5-phosphate ⇌ NAD + Phosphate + L-Glutamate5-semialdehyde in the cytosol. glutamate-5-semialdehyde dehydrogenase (EC 1.2.1.41), no gene assigned.
- S + Dethiobiotin → 2 H+ + BIOT in the cytosol. biotin synthase (EC 2.8.1.6), no gene assigned.
- AIR → Phosphate + Glycolaldehyde + Toxopyrimidine in the cytosol. 4-amino-5-hydroxymethyl-2-methylpyrimidine synthetase, no gene assigned.
- 2 H2O + Arabinan ⇌ 3 L-Arabinose in the cytosol. alpha-N-arabinofuranosidase (EC 3.2.1.55), no gene assigned.
- H2O + 1,4-beta-D-Xylan ⇌ Xylose in the cytosol. xylan 1,4-beta-xylosidase (EC 3.2.1.37), no gene assigned.
- NAD + GTP → NADP + GDP in the cytosol. NAD kinase (GTP) (EC 2.7.1.23), no gene assigned.
- NAD + dGTP → NADP + dGDP in the cytosol. NAD kinase (dGTP) (EC 2.7.1.23), no gene assigned.
- NAD + TTP → NADP + dTDP in the cytosol. NAD kinase (dTTP) (EC 2.7.1.23), no gene assigned.
- H2O + ATP + Cbl ⇌ Phosphate + PPi + Calomide in the cytosol. cob(I)alamin adenosyltransferase (EC 2.5.1.17), no gene assigned.
- H+ + phosphatidylserine (Ecoli) → CO2 + Phosphatidylethanolamine (Ecoli) in the cytosol. Phosphatidylserine decarboxylase (Ecoli) (EC 4.1.1.65), no gene assigned.
- Palmitoyl-CoA + 1-hexadecanoyl-sn-glycerol 3-phosphate → CoA + 1,2-dihexadecanoyl-sn-glycerol 3-phosphate in the cytosol. palmitoyl-1-acylglycerol-3-phosphate O-acyltransferase (EC 2.3.1.51), no gene assigned.
- Myristoyl-CoA + 1-tetradecanoyl-sn-glycerol 3-phosphate → CoA + 1,2-ditetradecanoyl-sn-glycerol 3-phosphate in the cytosol. myristoyl-1-acylglycerol-3-phosphate O-acyltransferase (EC 2.3.1.51), no gene assigned.
- strcoa + 1-octadecanoyl-sn-glycerol 3-phosphate → CoA + 1,2-dioctadecanoyl-sn-glycerol 3-phosphate in the cytosol. stearoyl-1-acylglycerol-3-phosphate O-acyltransferase (EC 2.3.1.51), no gene assigned.
- fa11coa + 1-isoheptadecanoyl-sn-glycerol 3-phosphate → CoA + 1,2-diisoheptadecanoyl-sn-glycerol 3-phosphate in the cytosol. isoheptadecanoyl-1-acylglycerol-3-phosphate O-acyltransferase (EC 2.3.1.51), no gene assigned.
- fa12coa + 1-anteisoheptadecanoyl-sn-glycerol 3-phosphate → CoA + 1,2-dianteisoheptadecanoyl-sn-glycerol 3-phosphate in the cytosol. anteisoheptadecanoyl-1-acylglycerol-3-phosphate O-acyltransferase (EC 2.3.1.51), no gene assigned.
- fa1coa + 1-isotetradecanoyl-sn-glycerol 3-phosphate → CoA + 1,2-diisotetradecanoyl-sn-glycerol 3-phosphate in the cytosol. isotetradecanoyl-1-acylglycerol-3-phosphate O-acyltransferase (EC 2.3.1.51), no gene assigned.
- fa3coa + 1-isopentadecanoyl-sn-glycerol 3-phosphate → CoA + 1,2-diisopentadecanoyl-sn-glycerol 3-phosphate in the cytosol. isopentadecanoyl-1-acylglycerol-3-phosphate O-acyltransferase (EC 2.3.1.51), no gene assigned.
- fa4coa + 1-anteisopentadecanoyl-sn-glycerol 3-phosphate → CoA + 1,2-dianteisopentadecanoyl-sn-glycerol 3-phosphate in the cytosol. anteisopentadecanoyl-1-acylglycerol-3-phosphate O-acyltransferase (EC 2.3.1.51), no gene assigned.
- fa6coa + 1-isohexadecanoyl-sn-glycerol 3-phosphate → CoA + 1,2-diisohexadecanoyl-sn-glycerol 3-phosphate in the cytosol. isohexadecanoyl-1-acylglycerol-3-phosphate O-acyltransferase (EC 2.3.1.51), no gene assigned.
- CO2 + Diisoheptadecanoylphosphatidylethanolamine → 2 H+ + Diisoheptadecanoylphosphatidylserine in the cytosol. isoheptadecanoyl-phosphatidylserine decarboxylase (EC 4.1.1.65), no gene assigned.
- CO2 + Dianteisoheptadecanoylphosphatidylethanolamine → 2 H+ + Dianteisoheptadecanoylphosphatidylserine in the cytosol. anteisoheptadecanoyl-phosphatidylserine decarboxylase (EC 4.1.1.65), no gene assigned.
- CO2 + Diisotetradecanoylphosphatidylethanolamine → 2 H+ + Diisotetradecanoylphosphatidylserine in the cytosol. isotetradecanoyl-phosphatidylserine decarboxylase (EC 4.1.1.65), no gene assigned.
- CO2 + Diisopentadecanoylphosphatidylethanolamine → 2 H+ + Diisopentadecanoylphosphatidylserine in the cytosol. isopentadecanoyl-phosphatidylserine decarboxylase (EC 4.1.1.65), no gene assigned.
- CO2 + Dianteisopentadecanoylphosphatidylethanolamine → 2 H+ + Dianteisopentadecanoylphosphatidylserine in the cytosol. anteisopentadecanoyl-phosphatidylserine decarboxylase (EC 4.1.1.65), no gene assigned.
- CO2 + Diisohexadecanoylphosphatidylethanolamine → 2 H+ + Diisohexadecanoylphosphatidylserine in the cytosol. isohexadecanoyl-phosphatidylserine decarboxylase (EC 4.1.1.65), no gene assigned.
- Phosphate + H+ + branching glycogen ⇌ Glucose-1-phosphate + glycogen(n-1)branch in the cytosol. glycogen phosphorylase (EC 2.4.1.1), no gene assigned.
- Phosphate + H+ + Glycogen ⇌ Glucose-1-phosphate + glycogen(n-1) in the cytosol. cpd00155 phosphorylase (EC 2.4.1.1), no gene assigned.
- ADPglucose + glycogen(n-1) ⇌ ADP + Glycogen in the cytosol. glycogen synthase (ADPGlc) (EC 2.4.1.21), no gene assigned.
- UDP-glucose + glycogen(n-1) ⇌ UDP + Glycogen in the cytosol. glycogen synthase (UDPGlc) (EC 2.4.1.11), no gene assigned.
- S-Adenosyl-L-methionine + tRNA guanine → S-Adenosyl-homocysteine + H+ + tRNA containing N1-methylguanine in the cytosol. S-Adenosyl-L-methionine:tRNA (guanine-N1-)-methyltransferase (EC 2.1.1.31), no gene assigned.
- S-Adenosyl-L-methionine + tRNA guanine → S-Adenosyl-homocysteine + tRNA containing N7-methylguanine in the cytosol. S-Adenosyl-L-methionine:tRNA (guanine-N7-)-methyltransferase (EC 2.1.1.33), no gene assigned.
- S-Adenosyl-L-methionine + tRNA guanine → S-Adenosyl-homocysteine + H+ + tRNA containing 2'-O-methylguanosine in the cytosol. S-Adenosyl-L-methionine:tRNA (guanosine-2'-O-)-methyltransferase (EC 2.1.1.34), no gene assigned.
- Fe2+ + Protoporphyrin ⇌ Heme + 2 H+ in the cytosol. ferrochelatase, no gene assigned.
- H2O + Crotonyl-CoA ⇌ 3-Hydroxybutyryl-CoA in the cytosol. 3-Hydroxybutyryl-CoA-hydratase, no gene assigned.
- NAD + 3-Hydroxybutyryl-CoA ⇌ NADH + H+ + Acetoacetyl-CoA in the cytosol. 3-Hydroxybutyryl-CoA-reductase, no gene assigned.
- L-Proline + Ubiquinone-8 → H+ + 1-Pyrroline-5-carboxylate + Ubiquinol-8 in the cytosol. proline oxidase (EC 1.5.1.2), no gene assigned.
- 2 Undecaprenyl-diphospho-N-acetylmuramoyl--N-acetylglucosamine-L-ala-D-glu-meso-2-6-diaminopimeloyl-D-ala-D-ala → 2 H+ + 2 Bactoprenyl diphosphate + two linked disacharide pentapeptide murein units (uncrosslinked, middle of chain) in the cytosol. Peptidoglycan subunit synthesis, no gene assigned.
- ATP + N-Acetyl-D-hexosamine ⇌ ADP + N-Acetyl-alpha-D-hexosamine 1-phosphate in the cytosol. ATP:N-acetyl-D-hexosamine 1-phosphotransferase (EC 2.7.1.162), no gene assigned.
- ATP + tRNA uridine + C15812 ⇌ PPi + AMP + C15811 + tRNA containing s2U in the cytosol. [enzyme]-S-sulfanylcysteine:tRNA-uridine sulfurtransferase(ATP-hydrolysing) (EC 2.8.1.4), no gene assigned.
- NADPH + H+ + 2-Keto-D-gluconic acid → NADP + GLCN in the cytosol. D-gluconate:NADP+ 2-oxidoreductase (EC 1.1.1.215), no gene assigned.
- ATP + L-Glutamate + 10-Formyltetrahydrofolate → ADP + Phosphate + H+ + 10-Formyl-THF-L-glutamate in the cytosol. 10-Formyltetrahydrofolate:L-glutamate ligase (ADP-forming) (EC 6.3.2.12, 6.3.2.17), no gene assigned.
- ATP + L-Glutamate + 10-Formyl-THF-L-glutamate → ADP + Phosphate + H+ + 10-Formyl-THF-polyglutamate in the cytosol. 10-Formyltetrahydrofolyl L-glutamate:L-glutamate gamma-ligase (EC 6.3.2.17), no gene assigned.
- 2-Oxoglutarate + 4-Hydroxy-L-glutamate ⇌ L-Glutamate + 4-Hydroxy-2-oxoglutarate in the cytosol. 4-Hydroxy-L-glutamate:2-oxoglutarate aminotransferase (EC 2.6.1.23, 2.6.1.1), no gene assigned.
- 2 L-Glutamate + Oxidizedferredoxin ⇌ 2-Oxoglutarate + L-Glutamine + 2 H+ + Reducedferredoxin in the cytosol. L-Glutamate:ferredoxin oxidoreductase (transaminating) (EC 1.4.7.1), no gene assigned.
- CO2 + H+ + Succinyl-CoA + Reducedferredoxin ⇌ CoA + 2-Oxoglutarate + Oxidizedferredoxin in the cytosol. 2-oxoglutarate synthase (rev) (EC 1.2.7.3), no gene assigned.
- NADH + 2-Oxoglutarate + H+ → NAD + 2-Hydroxyglutarate in the cytosol. rxn11732 (EC 1.1.1.95), no gene assigned.
- 2 Oxidizedferredoxin + H2 → 2 H+ + 2 Reducedferredoxin in the cytosol. Reduced ferredoxin:H+ oxidoreductase (EC 1.12.7.2), no gene assigned.
- CO2 + H+ + S-2-(Indol-3-yl)acetyl-CoA + Reducedferredoxin → CoA + Indolepyruvate + Oxidizedferredoxin in the cytosol. 3-(indol-3-yl)pyruvate:ferredoxin oxidoreductase (EC 1.2.7.8), no gene assigned.